D-alanine biosynthesis in Allobosea lathyri

Class: Amino-acid biosynthesis. Proteins placed by automatic annotation (unreviewed entries).

Sub-pathway: D-alanine from L-alanine
Step 1 of 1: alanine racemase (EC 5.1.1.1). Genes: SAMN04488115_102458 (A0A1H5VVX9), SAMN04488115_109160 (A0A1H6C989)
  L-alanine = D-alanine [RHEA:20249]
